Pathway: Two-component system - Lysobacter antibioticus ATCC 29479
KEGG pathway laq02020
Organism: Lysobacter antibioticus ATCC 29479 (Prokaryotes > Bacteria > other Gammaproteobacteria > Lysobacter)
Derived from the reference map by orthology, which does not show that the pathway is active here.
Class: Environmental Information Processing > Signal transduction

## Interactions and regulation (reference wiring, genes placed by orthology)
- Key: -> activation, -| inhibition, => induced expression, =| repressed expression, --- binding, -+- dissociation, ..> indirect effect, -/- lost interaction, ... state change.
- Orthophosphate is linked to phoR (relation type not given)
- phoR -> phoB (phosphorylation)
- phoB => GLA29479_903 [ALP]
- Magnesium cation is linked to GLA29479_2168 [phoQ] (relation type not given)
- GLA29479_2168 [phoQ] -> GLA29479_2169 [phoP]/GLA29479_1679 [phoP] (phosphorylation)
- Polymyxin B is linked to GLA29479_2168 [phoQ] (relation type not given)
- creC -> GLA29479_3867 [creB] (phosphorylation)
- Copper is linked to GLA29479_2456 [cusS] (relation type not given)
- GLA29479_2456 [cusS] -> GLA29479_2457 [cusR] (phosphorylation)
- Potassium cation -> kdpD
- kdpD -> GLA29479_1463 [kdpE] (phosphorylation)
- GLA29479_1463 [kdpE] => kdpA; kdpB; kdpC
- GLA29479_3227 [desK] -> GLA29479_3226 [desR] (phosphorylation)
- GLA29479_3226 [desR] => GLA29479_945 [FAD6]
- GLA29479_2560 [tctE] -> GLA29479_2561 [tctD] (phosphorylation)
- glnD -> GLA29479_4430 [glnB]
- GLA29479_4430 [glnB] -> GLA29479_3833 [glnL]
- GLA29479_3833 [glnL] -> ntrC (phosphorylation)
- ntrC => glnA
- Nitrogen is linked to GLA29479_3833 [glnL] (relation type not given)
- GLA29479_2003 [pilS] -> the complex of GLA29479_2004 [pilR] + rpoN (phosphorylation)
- the complex of GLA29479_2004 [pilR] + rpoN => pilA/GLA29479_4094 [pilA]/GLA29479_2005 [pilA]
- the complex of GLA29479_4687 [pilJ] + GLA29479_4686 [chpA] + GLA29479_4688 [pilI] -> GLA29479_4690 [pilG]; GLA29479_1161 [pilH]/GLA29479_4689 [pilH] (phosphorylation)
- the complex of GLA29479_2884 [wspA] + GLA29479_2885 [wspB]/GLA29479_2887 [wspD] + GLA29479_2888 [wspE] -> wspR; GLA29479_2889 [wspF] (phosphorylation)
- GLA29479_2889 [wspF] -| GLA29479_2884 [wspA] (demethylation)
- wspR is linked to 3',5'-Cyclic diGMP (relation type not given)
- GLA29479_4686 [chpA] -> GLA29479_4685 [chpB] (phosphorylation)
- GLA29479_4685 [chpB] -| GLA29479_4687 [pilJ] (demethylation)
- GLA29479_2886 [wspC] -> GLA29479_2884 [wspA] (methylation)
- GLA29479_3962 [algZ]/GLA29479_2641 [algZ]/GLA29479_1036 [algZ] -> GLA29479_3963 [algR] (phosphorylation)
- cis-11-Methyl-2-dodecenoic acid/12-Methyltetradecanoic acid is linked to rpfC (relation type not given)
- rpfC -> GLA29479_1834 [rpfG] (phosphorylation)
- rpfC -+- rpfF
- GLA29479_1834 [rpfG] ..> rpoN
- GLA29479_244 [regB]/GLA29479_3534 [regB] -> GLA29479_245 [regA]/GLA29479_5064 [regA]/GLA29479_3533 [regA] (phosphorylation)
- GLA29479_245 [regA]/GLA29479_5064 [regA]/GLA29479_3533 [regA] => petA; GLA29479_548 [CYTB]; GLA29479_547 [CYC1]; GLA29479_4041 [cydA]; cydB

## Genes
- phoR (GLA29479_3854): phosphate regulon sensor kinase PhoR [K07636; EC 2.7.13.3]
- phoB (GLA29479_3853): phosphate regulon transcriptional regulatory protein PhoB [K07657]
- GLA29479_903: intestinal-type alkaline phosphatase [K01077; EC 3.1.3.1]
- GLA29479_2962: tat (twin-arginine translocation) pathway signal sequence domain protein [K01113; EC 3.1.3.1]
- GLA29479_1530: hypothetical protein [K02040]
- pstS (GLA29479_1541): phosphate ABC transporter, phosphate-binding protein PstS [K02040]
- pstS (GLA29479_1542): phosphate ABC transporter, phosphate-binding protein PstS [K02040]
- GLA29479_2168: HAMP domain protein [K07637; EC 2.7.13.3]
- GLA29479_2169: response regulator [K07660]
- GLA29479_1679: hypothetical protein [K07660]
- GLA29479_4732: protease Do family protein [K04771; EC 3.4.21.107]
- creC (GLA29479_3866): sensor protein CreC [K07641; EC 2.7.13.3]
- GLA29479_3867: response regulator [K07663]
- GLA29479_2456: heavy metal sensor kinase family protein [K07644; EC 2.7.13.3]
- GLA29479_2457: response regulator [K07665]
- kdpD (GLA29479_1462): sensor protein KdpD [K07646; EC 2.7.13.3]
- GLA29479_1463: response regulator [K07667]
- kdpA (GLA29479_1459): K+-transporting ATPase, A subunit [K01546]
- kdpB (GLA29479_1460): K+-transporting ATPase, B subunit [K01547; EC 7.2.2.6]
- kdpC (GLA29479_1461): K+-transporting ATPase, C subunit [K01548]
- GLA29479_2560: HAMP domain protein [K07649; EC 2.7.13.3]
- GLA29479_2561: response regulator [K07774]
- GLA29479_4004: cytochrome oxidase assembly family protein [K02259; EC 1.17.99.9]
- dnaA (GLA29479_1374): chromosomal replication initiator protein DnaA [K02313]
- GLA29479_2230: hypothetical protein [K14205; EC 2.3.2.3]
- vanX (GLA29479_3920): D-alanyl-D-alanine dipeptidase [K08641; EC 3.4.13.22]
- GLA29479_3908: D-alanyl-D-alanine carboxypeptidase family protein [K07260; EC 3.4.17.14]
- GLA29479_4474: hpcH/HpaI aldolase/citrate lyase family protein [K01644; EC 4.1.3.34]
- GLA29479_3962: histidine kinase family protein [K08082; EC 2.7.13.3]
- GLA29479_2641: histidine kinase family protein [K08082; EC 2.7.13.3]
- GLA29479_1036: histidine kinase family protein [K08082; EC 2.7.13.3]
- GLA29479_3963: response regulator [K08083]
- GLA29479_1385: ABC transporter family protein [K09697; EC 7.2.2.4]
- GLA29479_1384: putative membrane protein [K09696]
- GLA29479_4740: response regulator [K07689]
- GLA29479_329: response regulator [K07689]
- GLA29479_2894: response regulator [K07689]
- csrA (GLA29479_1466): carbon storage regulator [K03563]
- GLA29479_513: sensory box protein [K07679; EC 2.7.13.3]
- GLA29479_4378: beta-lactamase family protein [K01467; EC 3.5.2.6]
- GLA29479_3227: histidine kinase-, DNA gyrase B-, and HSP90-like ATPase family protein [K07778; EC 2.7.13.3]
- GLA29479_3226: response regulator [K07693]
- GLA29479_945: fatty acid desaturase family protein [K10255; EC 1.14.19.23, 1.14.19.45]
- GLA29479_1247: spore Coat Protein U domain protein [K27078]
- GLA29479_1250: spore Coat Protein U domain protein [K27078]
- papD2 (GLA29479_1248): pili assembly chaperone [K07346]
- GLA29479_1249: fimbrial Usher family protein [K07347]
- glnD (GLA29479_1578): protein-P-II uridylyltransferase [K00990; EC 2.7.7.59]
- GLA29479_4430: nitrogen regulatory P-II family protein [K04751]
- GLA29479_3833: his Kinase A domain protein [K07708; EC 2.7.13.3]
- ntrC (GLA29479_3834): nitrogen regulation protein NR [K07712]
- glnA (GLA29479_532): glutamine synthetase, type I [K01915; EC 6.3.1.2]
- GLA29479_442: short chain fatty acid transporter family protein [K02106]
- GLA29479_3: acetyl-CoA acetyltransferases family protein [K00626; EC 2.3.1.9]
- GLA29479_3838: acetyl-CoA acetyltransferases family protein [K00626; EC 2.3.1.9]
- dctA (GLA29479_3358): aerobic C4-dicarboxylate transport protein [K11103]
- GLA29479_2003: his Kinase A domain protein [K02668; EC 2.7.13.3]
- GLA29479_2004: response regulator [K02667]
- rpoN (GLA29479_709): RNA polymerase sigma-54 factor [K03092]
- GLA29479_4094: pilin family protein [K02650]
- GLA29479_2005: prepilin-type N-terminal cleavage/methylation domain protein [K02650]
- pilA (GLA29479_2006): type IV pilin structural subunit [K02650]
- GLA29479_3532: sigma-54 interaction domain protein [K07715]
- GLA29479_4687: methyl-accepting chemotaxis (MCP) signaling domain protein [K02660]
- GLA29479_4688: cheW-like domain protein [K02659]
- GLA29479_4686: histidine kinase-, DNA gyrase B-, and HSP90-like ATPase family protein [K06596]
- GLA29479_4690: response regulator [K02657]
- GLA29479_1161: response regulator [K02658]
- GLA29479_4689: response regulator [K02658]
- GLA29479_4685: cheB methylesterase family protein [K06597]
- GLA29479_4684: cheW-like domain protein [K06598]
- GLA29479_2886: cheR methyltransferase, all-alpha domain protein [K13486]
- GLA29479_2884: HAMP domain protein [K13487]
- GLA29479_2885: cheW-like domain protein [K13488]
- GLA29479_2887: cheW-like domain protein [K13489]
- GLA29479_2888: histidine kinase-, DNA gyrase B-, and HSP90-like ATPase family protein [K13490]
- GLA29479_2889: response regulator [K13491; EC 3.1.1.61]
- wspR (GLA29479_2890): response regulator [K11444; EC 2.7.7.65]
- fixJ (GLA29479_5185): transcriptional regulatory protein fixJ [K14987]
- rpfC (GLA29479_1835): sensory/regulatory protein rpfC [K10715; EC 2.7.13.3]
- GLA29479_1834: response regulator [K13815]
- clp (GLA29479_2101): CRP-like protein Clp [K10914]
- GLA29479_2350: cyclic nucleotide-binding domain protein [K10914]
- rpfF (GLA29479_1836): rpfF protein [K13816]
- glsA1 (GLA29479_3068): glutaminase 1 [K01425; EC 3.5.1.2]
- GLA29479_244: his Kinase A domain protein [K15011; EC 2.7.13.3]
- GLA29479_3534: his Kinase A domain protein [K15011; EC 2.7.13.3]
- GLA29479_245: response regulator [K15012]
- GLA29479_5064: response regulator [K15012]
- GLA29479_3533: response regulator [K15012]
- petA (GLA29479_549): ubiquinol-cytochrome c reductase, iron-sulfur subunit [K00411; EC 7.1.1.8]
- GLA29479_548: cytochrome b(C-terminal)/b6/petD family protein [K00412]
- GLA29479_547: cytochrome C1 family protein [K00413]
- GLA29479_4041: bacterial Cytochrome Ubiquinol Oxidase family protein [K00425; EC 7.1.1.7]
- cydB (GLA29479_4040): cytochrome d ubiquinol oxidase, subunit II [K00426; EC 7.1.1.7]
- apxIB (GLA29479_4600): toxin RTX-I translocation ATP-binding protein [K12530]
- GLA29479_4599: type I secretion membrane fusion, HlyD family protein [K12532]
- hlyB (GLA29479_4598): alpha-hemolysin translocation ATP-binding protein HlyB [K12531]
- GLA29479_3482: type I secretion outer membrane, TolC family protein [K12340]
- GLA29479_2413: polysaccharide biosynthesis/export family protein [K01991]
- GLA29479_1625: low molecular weight phosphotyrosine phosphatase family protein [K25307; EC 3.1.3.48]
- wzb (GLA29479_2416): low molecular weight protein-tyrosine-phosphatase wzb [K25307; EC 3.1.3.48]
- etk (GLA29479_2418): tyrosine-protein kinase etk [K16692; EC 2.7.10.3]
- GLA29479_2420: UDP-N-acetylglucosamine 2-epimerase [K01791; EC 5.1.3.14]
- GLA29479_2421: nucleotide sugar dehydrogenase family protein [K02472; EC 1.1.1.336]
- GLA29479_2967: cellulase family protein [K01179; EC 3.2.1.4]
- celA1 (GLA29479_2860): endoglucanase 1 [K01179; EC 3.2.1.4]
- GLA29479_3818: fecR family protein [K07165]
- GLA29479_2269: fecR family protein [K07165]
- GLA29479_2437: fecR family protein [K07165]
